Molybdopterin biosynthesis in Nonomuraea wenchangensis

Class: Cofactor biosynthesis. Proteins placed by automatic annotation (unreviewed entries).

Member: molybdopterin molybdotransferase (EC 2.10.1.1). Genes: SAMN05421811_106305 (A0A1I0JVW7), SAMN05421811_10919 (A0A1I0KQ21)
  adenylyl-molybdopterin + molybdate = Mo-molybdopterin + AMP + H(+) [RHEA:35047]
Member: GTP 3',8-cyclase (EC 4.1.99.22). Genes: moaA (SAMN05421811_110162, A0A1I0KYR3)
  GTP + AH2 + S-adenosyl-L-methionine = (8S)-3',8-cyclo-7,8-dihydroguanosine 5'-triphosphate + 5'-deoxyadenosine + L-methionine + A + H(+) [RHEA:49576]
Member: cyclic pyranopterin monophosphate synthase (EC 4.6.1.17). Genes: moaC (SAMN05421811_10920, A0A1I0KP76)
  (8S)-3',8-cyclo-7,8-dihydroguanosine 5'-triphosphate = cyclic pyranopterin phosphate + diphosphate [RHEA:49580]
Other members. Genes: SAMN05421811_10921 (A0A1I0KQ33)
